# Redox homeostasis > thiol-based redox regulation > thioredoxin activities

Organism: Elaeis guineensis
Source: MapMan bin assignment (PLAZA 5.0)

Redox homeostasis > thiol-based redox regulation > thioredoxin activities > F-type thioredoxin (2):
p5.00_sc00149_p0052, p5.00_sc00209_p0022

Redox homeostasis > thiol-based redox regulation > thioredoxin activities > plastidial thioredoxin (CDSP32) (2):
- p5.00_sc00048_p0062
- p5.00_sc00129_p0020

Redox homeostasis > thiol-based redox regulation > thioredoxin activities > H-type thioredoxin (9):
p5.00_sc00003_p0331, p5.00_sc00004_p0376, p5.00_sc00007_p0118, p5.00_sc00009_p0155, p5.00_sc00027_p0029, p5.00_sc00033_p0130, p5.00_sc00136_p0019, p5.00_sc00136_p0020, p5.00_sc01189_p0002

Redox homeostasis > thiol-based redox regulation > thioredoxin activities > O-type thioredoxin (1):
- p5.00_sc00010_p0142

Redox homeostasis > thiol-based redox regulation > thioredoxin activities > X-type thioredoxin (1):
- p5.00_sc00017_p0102

Redox homeostasis > thiol-based redox regulation > thioredoxin activities > atypical thioredoxin (ACHT) (4):
p5.00_sc00007_p0171, p5.00_sc00018_p0182, p5.00_sc00149_p0026, p5.00_sc00033_p0167

Redox homeostasis > thiol-based redox regulation > thioredoxin activities > Y-type thioredoxin (1):
p5.00_sc00012_p0147

Redox homeostasis > thiol-based redox regulation > thioredoxin activities > Z-type thioredoxin (2):
p5.00_sc00254_p0014 p5.00_sc00065_p0008

Redox homeostasis > thiol-based redox regulation > thioredoxin activities > nucleoredoxin (7):
p5.00_sc00005_p0286, p5.00_sc00035_p0166, p5.00_sc00035_p0167, p5.00_sc00035_p0168, p5.00_sc00035_p0169, p5.00_sc00064_p0084, p5.00_sc00225_p0016

Redox homeostasis > thiol-based redox regulation > thioredoxin activities > plastidial thioredoxin (WCRKC) (2):
p5.00_sc00004_p0302, p5.00_sc00134_p0029

Identifier: 10.4.3
Parent bin: Redox homeostasis > thiol-based redox regulation
Child terms with annotated genes: Redox homeostasis > thiol-based redox regulation > thioredoxin activities > F-type thioredoxin (2); Redox homeostasis > thiol-based redox regulation > thioredoxin activities > plastidial thioredoxin (CDSP32) (2); Redox homeostasis > thiol-based redox regulation > thioredoxin activities > H-type thioredoxin (9); Redox homeostasis > thiol-based redox regulation > thioredoxin activities > O-type thioredoxin (1); Redox homeostasis > thiol-based redox regulation > thioredoxin activities > X-type thioredoxin (1); Redox homeostasis > thiol-based redox regulation > thioredoxin activities > atypical thioredoxin (ACHT) (4); Redox homeostasis > thiol-based redox regulation > thioredoxin activities > Y-type thioredoxin (1); Redox homeostasis > thiol-based redox regulation > thioredoxin activities > Z-type thioredoxin (2); Redox homeostasis > thiol-based redox regulation > thioredoxin activities > nucleoredoxin (7); Redox homeostasis > thiol-based redox regulation > thioredoxin activities > plastidial thioredoxin (WCRKC) (2)
